Organism: Albidovulum denitrificans. Proteins placed by automatic annotation (unreviewed entries).

Member: anhydro-N-acetylmuramic acid kinase (EC 2.7.1.170). Genes: anmK (LX70_00175, A0A2S8SC69)
  1,6-anhydro-N-acetyl-beta-muramate + ATP + H2O = N-acetyl-D-muramate 6-phosphate + ADP + H(+) [RHEA:24952]

Pathway: 1,6-anhydro-N-acetylmuramate degradation (amino-sugar metabolism) in Albidovulum denitrificans.
